One subsystem of 16bestgem Pylaiella littoralis, a genome-scale metabolic model of Pylaiella littoralis: 4 reactions and 10 genes.

1. phosphopantothenate--cysteine ligase
   (R)-4'-phosphopantothenate + L-cysteine + CTP -> (R)-4'-phosphopantothenoyl-L-cysteine + diphosphate + CMP + H+  (cytosol)
   Genes: P_littoralis_Contig131_51_1

2. phosphopantothenoylcysteine decarboxylase
   H+ + (R)-4'-phosphopantothenoyl-L-cysteine -> 4'-phosphopantetheine + CO2  (cytosol)
   Genes: (P_littoralis_Contig4_220_5) or (P_littoralis_Contig1027_3_2) or (P_littoralis_Contig33_3_3) or (P_littoralis_Contig381_5_1) or (P_littoralis_Contig42_145_1)

3. ATP:pantetheine-4'-phosphate adenylyltransferase
   H+ + 4'-phosphopantetheine + ATP -> 3'-dephospho-CoA + diphosphate  (cytosol)
   Genes: (P_littoralis_Contig285_14_2) or (P_littoralis_Contig417_7_2) or (P_littoralis_Contig91_24_6)

4. ATP:dephospho-CoA 3'-phosphotransferase
   3'-dephospho-CoA + ATP -> CoA + ADP + H+  (cytosol)
   Genes: (P_littoralis_Contig91_24_6) or (P_littoralis_Contig285_14_2) or (P_littoralis_Contig6_126_2)

Subsystem: coenzyme A biosynthesis I (prokaryotic)